A KEGG organism pathway
Organism: Actibacterium sp. EMB200-NS6 (Prokaryotes > Bacteria > Alphaproteobacteria > Actibacterium)
Genes are placed on KEGG's reference pathway by orthology. The organism may not use every step.
Only part of this genome's gene assignments is listed here.

Reactions
- Palmitoyl-CoA => Hexadecanoic acid. Palmitoyl-CoA + H2O <=> CoA + Hexadecanoic acid (R01274, EC 3.1.2.2, 3.1.2.-). Catalysed by acyl-CoA thioesterase I: TQ29_14720.

The pathway described above: Biosynthesis of unsaturated fatty acids - Actibacterium sp. EMB200-NS6
KEGG pathway con01040
Class: Metabolism > Lipid metabolism
